Organism: Cohnella luojiensis. Proteins placed by automatic annotation (unreviewed entries).

Member: preQ1 synthase (EC 1.7.1.13). Genes: queF (E2980_05400, A0A4Y8M4A2)
  7-aminomethyl-7-carbaguanine + 2 NADP(+) = 7-cyano-7-carbaguanine + 2 NADPH + 3 H(+) [RHEA:13409]
Member: tRNA-guanosine(34) preQ1 transglycosylase (EC 2.4.2.29). Genes: tgt (E2980_02770, A0A4Y8MAW5)
  7-aminomethyl-7-carbaguanine + guanosine(34) in tRNA = 7-aminomethyl-7-carbaguanosine(34) in tRNA + guanine [RHEA:24104]
Member: S-adenosylmethionine:tRNA ribosyltransferase-isomerase (EC 2.4.99.17). Genes: queA (E2980_02765, A0A4Y8M5G8)
  7-aminomethyl-7-carbaguanosine(34) in tRNA + S-adenosyl-L-methionine = epoxyqueuosine(34) in tRNA + adenine + L-methionine + 2 H(+) [RHEA:32155]

Pathway: tRNA-queuosine biosynthesis (trna modification) in Cohnella luojiensis.
